Dimethylallyl diphosphate biosynthesis in Streptomyces jeddahensis

Class: Isoprenoid biosynthesis. Proteins placed by automatic annotation (unreviewed entries).

Sub-pathway: dimethylallyl diphosphate from (2E)-4-hydroxy-3-methylbutenyl diphosphate
Step 1 of 1: 4-hydroxy-3-methylbut-2-enyl diphosphate reductase (EC 1.17.7.4). Genes: ispH_2 (STSP_53930, A0A177HKR9)
  isopentenyl diphosphate + 2 oxidized [2Fe-2S]-[ferredoxin] + H2O = (2E)-4-hydroxy-3-methylbut-2-enyl diphosphate + 2 reduced [2Fe-2S]-[ferredoxin] + 2 H(+) [RHEA:24488]
  dimethylallyl diphosphate + 2 oxidized [2Fe-2S]-[ferredoxin] + H2O = (2E)-4-hydroxy-3-methylbut-2-enyl diphosphate + 2 reduced [2Fe-2S]-[ferredoxin] + 2 H(+) [RHEA:24825]
Step 1 of 1: 4-hydroxy-3-methylbut-2-enyl diphosphate reductase (EC 1.17.7.4). Genes: ispH_1 (STSP_49910, A0A177HL84)
  dimethylallyl diphosphate + 2 oxidized [2Fe-2S]-[ferredoxin] + H2O = (2E)-4-hydroxy-3-methylbut-2-enyl diphosphate + 2 reduced [2Fe-2S]-[ferredoxin] + 2 H(+) [RHEA:24825]
  isopentenyl diphosphate + 2 oxidized [2Fe-2S]-[ferredoxin] + H2O = (2E)-4-hydroxy-3-methylbut-2-enyl diphosphate + 2 reduced [2Fe-2S]-[ferredoxin] + 2 H(+) [RHEA:24488]

Sub-pathway: dimethylallyl diphosphate from isopentenyl diphosphate
Step 1 of 1: isopentenyl-diphosphate Delta-isomerase (EC 5.3.3.2). Genes: idi (STSP_41950, A0A177HQ15)
  isopentenyl diphosphate = dimethylallyl diphosphate [RHEA:23284]
